Organism: Rhizobium album. Proteins placed by automatic annotation (unreviewed entries).

Sub-pathway: AMP from ADP
Step 1 of 1: adenylate kinase (EC 2.7.4.3). Genes: adk (DEM27_15905, A0A2U2DQE5)
  AMP + ATP = 2 ADP [RHEA:12973]

Sub-pathway: AMP from adenine
Step 1 of 1: adenine phosphoribosyltransferase (EC 2.4.2.7). Genes: apt (DEM27_30025, A0A2U2DH80)
  AMP + diphosphate = 5-phospho-alpha-D-ribose 1-diphosphate + adenine [RHEA:16609]

Pathway: AMP biosynthesis via salvage pathway (purine metabolism) in Rhizobium album.
